# Amino acid metabolism > degradation > branched-chain amino acid

Organism: Marchantia polymorpha
Source: MapMan bin assignment (PLAZA 5.0)

Amino acid metabolism > degradation > branched-chain amino acid > branched-chain aminotransferase (BCAT) (1):
Mapoly0063s0060

Amino acid metabolism > degradation > branched-chain amino acid > branched-chain alpha-keto acid dehydrogenase complex (4):
Mapoly0008s0179 Mapoly0027s0073 Mapoly0127s0040 Mapoly0047s0028

Amino acid metabolism > degradation > branched-chain amino acid > isovaleryl-CoA-dehydrogenase (IVDH) (1):
Mapoly0079s0031

Amino acid metabolism > degradation > branched-chain amino acid > 3-hydroxyisobutyryl-CoA hydrolase (CHY) (1):
- Mapoly0013s0174

Amino acid metabolism > degradation > branched-chain amino acid > leucine (4):
- Mapoly0034s0004
- Mapoly0141s0013
- Mapoly0187s0016
- Mapoly0009s0150

Amino acid metabolism > degradation > branched-chain amino acid > valine (2):
Mapoly0140s0014 Mapoly0028s0140

Amino acid metabolism > degradation > branched-chain amino acid > isoleucine (1):
Mapoly0028s0140

Amino acid metabolism > degradation > branched-chain amino acid > acyl-CoA dehydrogenase oxidation (3):
Mapoly0012s0124 Mapoly0055s0094 Mapoly0061s0138

Identifier: 4.2.7
Parent bin: Amino acid metabolism > degradation
Child terms with annotated genes: Amino acid metabolism > degradation > branched-chain amino acid > branched-chain aminotransferase (BCAT) (1); Amino acid metabolism > degradation > branched-chain amino acid > branched-chain alpha-keto acid dehydrogenase complex (4); Amino acid metabolism > degradation > branched-chain amino acid > isovaleryl-CoA-dehydrogenase (IVDH) (1); Amino acid metabolism > degradation > branched-chain amino acid > 3-hydroxyisobutyryl-CoA hydrolase (CHY) (1); Amino acid metabolism > degradation > branched-chain amino acid > leucine (4); Amino acid metabolism > degradation > branched-chain amino acid > valine (2); Amino acid metabolism > degradation > branched-chain amino acid > isoleucine (1); Amino acid metabolism > degradation > branched-chain amino acid > acyl-CoA dehydrogenase oxidation (3)
